One subsystem of EMBL GEMs Erysipelothrix larvae LV19, a genome-scale metabolic model of Erysipelothrix larvae LV19: 3 reactions and 2 genes.
The model file names no subsystems; reactions are grouped by the subsystem or pathway that their identifiers have in BiGG, VMH, KEGG or MetaCyc, so a group may be only a fragment of its pathway.

1. Starch hydrolysis by alpha-1,4-amylase and alpha-1,6 pullulanase
   499 H2O + Starch n=1200 repeat units (300 repeat units amylose, 900 repeat units amylopectin, corresponds to potatoe starch) -> 100 D-Glucose + 100 Maltose + 300 Maltotriose  (extracellular space)
   Genes: WP_067630455.1 and WP_067630468.1

2. Amylose hydrolysis by alpha-1,4-amylase
   199 H2O + Amylose (n=300 repeat units, alpha-1,4-glc) -> 100 D-Glucose + 100 Maltose  (extracellular space)
   Genes: WP_067630468.1

3. Pullulane hydrolysis by alpha-1,6 pullulanase and ?
   399 H2O + Pullulan (n=1200 repeat units, alpha-1,4 and alph-1,6 bounds) -> 400 Maltotriose  (extracellular space)
   Genes: WP_067630455.1

Subsystem: Starch metabolism